One subsystem of Pgriseofulvum (Penicillium-GEMs), a genome-scale metabolic model of Penicillium griseofulvum: 3 reactions and 3 genes.
The model file names no subsystems; reactions are grouped by the subsystem or pathway that their identifiers have in BiGG, VMH, KEGG or MetaCyc, so a group may be only a fragment of its pathway.

- a [chaperone-ATP]-[co-chaperone]-[scaffold protein-(2Fe-2S)] complex + an apo-iron-sulfur protein -> an [2Fe-2S] cluster protein + an [Fe-S cluster biosynthesis co-chaperone] + phosphate + a [chaperone-ADP]-[disordered-form scaffold protein] complex in the CCO-CYTOSOL. no name ENZRXN-21616, encoded by KXG52642.1.
- a [chaperone-ADP]-[disordered-form scaffold protein] complex + ATP -> ADP + an [Fe-S cluster biosynthesis chaperone]-ATP + a [disordered-form [Fe-S] cluster scaffold protein] in the CCO-CYTOSOL. no name ENZRXN-21617, encoded by KXG54063.1.
- L-cysteine + an [L-cysteine desulfurase] -> an S-sulfanyl-[L-cysteine desulfurase] + L-alanine in the CCO-CYTOSOL. no name ENZRXN-23145, encoded by KXG46615.1.

Genes: KXG54063.1, KXG52642.1, KXG46615.1

Subsystem: [2Fe-2S] iron-sulfur cluster biosynthesis